Organism: Carpinus fangiana. Proteins placed by automatic annotation (unreviewed entries).

Sub-pathway: sirohydrochlorin from precorrin-2
Step 1 of 1: precorrin-2 dehydrogenase (EC 1.3.1.76). Genes: FH972_021600 (A0A5N6KQG0)
  precorrin-2 + NAD(+) = sirohydrochlorin + NADH + 2 H(+) [RHEA:15613]

Pathway: siroheme biosynthesis (porphyrin-containing compound metabolism) in Carpinus fangiana.
